# Small nuclear ribonucleoprotein complex family
Organism: Homo sapiens
Complex Portal accession: CPX-26291

Components:
1. DHX15 (ATP-dependent RNA helicase DHX15, UniProt O43143)
2. CDC40 (Pre-mRNA-processing factor 17, UniProt O60508)
3. CD2BP2 (CD2 antigen cytoplasmic tail-binding protein 2, UniProt O95400)
4. SNRPB2 (U2 small nuclear ribonucleoprotein B'', UniProt P08579)
5. SNRNP70 (U1 small nuclear ribonucleoprotein 70 kDa, UniProt P08621)
6. SNRPC (U1 small nuclear ribonucleoprotein C, UniProt P09234)
7. SNRPA1 (U2 small nuclear ribonucleoprotein A', UniProt P09661)
8. GEMIN4 (Gem-associated protein 4, UniProt P57678)
9. SRRM1 (Serine/arginine repetitive matrix protein 1, UniProt Q8IYB3)
10. CCDC12 (Coiled-coil domain-containing protein 12, UniProt Q8WUD4)
11. GEMIN7 (Gem-associated protein 7, UniProt Q9H840)

Evidence: machine learning method evidence used in automatic assertion (ECO:0008004)
References: PMID 34819669